Myo-inositol biosynthesis in Metschnikowia pulcherrima

Class: Polyol metabolism. Proteins placed by automatic annotation (unreviewed entries).

Sub-pathway: myo-inositol from D-glucose 6-phosphate
Step 1 of 2: inositol-3-phosphate synthase (EC 5.5.1.4). Genes: HF325_001196 (A0A8H7LDE5)
  D-glucose 6-phosphate = 1D-myo-inositol 3-phosphate [RHEA:10716]
Step 2 of 2: inositol-phosphate phosphatase (EC 3.1.3.25). Genes: HF325_001179 (A0A8H7LBB3)
  a myo-inositol phosphate + H2O = myo-inositol + phosphate [RHEA:24056]
